293424.4 (emmamglass/bacterialvaginosis_interactions): Selenocompound metabolism
Organism: uncultured Gardnerella sp.
4 reactions and 7 genes.
The model file names no subsystems; reactions are grouped by the subsystem or pathway that their identifiers have in BiGG, VMH, KEGG or MetaCyc, so a group may be only a fragment of its pathway.
Identifiers like daa:AKL17_2636 are KEGG genes, often of other species, which seem to stand in for this genome's matching genes.

reaction | equation | compartment | EC | gene rule | PMID
rxn16206_c: 5-methyltetrahydropteroyltri-L-glutamate:L-selenohomocysteine Se-methyltransferase | 5-Methyltetrahydropteroyltri-L-glutamate + Selenohomocysteine <=> Tetrahydropteroyltri-L-glutamate + Selenomethionine | cytosol | 2.1.1.13, 2.1.1.14 | daa:AKL17_2636 | -
rxn23129_c: ATP:selenate adenylyltransferase | Selenate + ATP <=> PPi + Adenylylselenate | cytosol | 2.7.7.4 | bgz:XH91_06245 or rpd:RPD_1153 or gak:X907_0578 | -
rxn32752_c: Hydrogen selenide:NADP+ oxidoreductase | Selenite + 3 NADPH + 4 H+ <=> 3 H2O + 3 NADP + Selenide | cytosol | 1.8.1.-, 1.8.1.9 | gvg:HMPREF0421_20118 or mcb:Mycch_2458 or tmar:MARIT_0467 | -
rxn16213_c: methaneselenol:NADP+ oxidoreductase | Methylselenic acid + 2 NADPH + 3 H+ <=> Methaneselenol + 2 H2O + 2 NADP | cytosol | 1.8.1.9 | gvg:HMPREF0421_20118 or mcb:Mycch_2458 or tmar:MARIT_0467 | -